RNA polymerase - Babesia duncani
KEGG pathway bdw03020
Organism: Babesia duncani (Eukaryotes > Protists > Alveolates > Apicomplexans)
The steps and any description are KEGG's general ones. This genome's genes are matched to them by orthology.
Only part of this genome's gene assignments is listed here.
Class: Genetic Information Processing > Transcription

## Genes
- BdWA1_000455 (94334753): DNA-directed RNA polymerase II subunit RPB1 [K03006; EC 2.7.7.6]
- BdWA1_002236 (94336534): DNA-directed RNA polymerases I, II, and III subunit RPABC5 [K03007]
- BdWA1_001342 (94335640): DNA-directed RNA polymerase II subunit RPB2 [K03010; EC 2.7.7.6]
- BdWA1_001866 (94336164): DNA-directed RNA polymerase II subunit RPB4 [K03012]
- BdWA1_001511 (94335809): DNA-directed RNA polymerases I, II, and III subunit RPABC1 [K03013]
- BdWA1_001422 (94335720): DNA-directed RNA polymerases I, II, and III subunit RPABC2 [K03014]
